Protein biosynthesis > ribosome biogenesis > small ribosomal subunit (SSU) > SSU processome > pre-40S ribosomal subunit nuclear assembly > assembly factor (FAP7/AAK6)
Manihot esculenta, MapMan bin assignment (MapMan store resource 540)

Identifier: 17.1.3.2.1.15
Parent bin: Protein biosynthesis > ribosome biogenesis > small ribosomal subunit (SSU) > SSU processome > pre-40S ribosomal subunit nuclear assembly

Genes assigned to this bin (1):
- LOC110612852 (adenylate kinase isoenzyme 6 homolog)
